Organism: Homo sapiens

Predicted complexes listed under this subunit:
- ARRDC3, [this subunit] [hu.MAP3]
- RGS9BP, [this subunit] [hu.MAP3]
- TM4SF18, [this subunit] [hu.MAP3]
- PLXNB2, TMX1, [this subunit] [hu.MAP2]
- RGS9BP, ARRDC3, [this subunit] [hu.MAP3]
- TMEM65, TM4SF18, [this subunit] [hu.MAP3]

Subunit: CD320